A KEGG organism pathway
Organism: Acinetobacter portensis (Prokaryotes > Bacteria > other Gammaproteobacteria > Acinetobacter)
The steps and any description are KEGG's general ones. This genome's genes are matched to them by orthology.

Genes:
* mutS (MZO21_05565): DNA mismatch repair protein MutS [K03555]
* mutL (MZO21_07490): DNA mismatch repair endonuclease MutL [K03572]
* MZO21_02010: ATP-dependent helicase [K03657; EC 5.6.2.4]
* MZO21_14875: exodeoxyribonuclease VII [K03602; EC 3.1.11.6]
* MZO21_04665: exonuclease domain-containing protein [K10857; EC 3.1.11.-]
* recJ (MZO21_00675): single-stranded-DNA-specific exonuclease RecJ [K07462; EC 3.1.-.-]
* ssb (MZO21_00830): single-stranded DNA-binding protein [K03111]
* dnaE (MZO21_05595): DNA polymerase III subunit alpha [K02337; EC 2.7.7.7]
* dnaN (MZO21_00010): DNA polymerase III subunit beta [K02338; EC 2.7.7.7]
* dnaX (MZO21_05960): DNA polymerase III subunit gamma/tau [K02343; EC 2.7.7.7]
* holA (MZO21_02380): DNA polymerase III subunit delta [K02340; EC 2.7.7.7]
* MZO21_07410: DNA polymerase III subunit delta' [K02341; EC 2.7.7.7]
* dnaQ (MZO21_04220): DNA polymerase III subunit epsilon [K14159; EC 3.1.26.4, 2.7.7.7]
* MZO21_11685: DNA polymerase III subunit chi [K02339; EC 2.7.7.7]
* ligA (MZO21_03225): NAD-dependent DNA ligase LigA [K01972; EC 6.5.1.2]

This pathway is Mismatch repair - Acinetobacter portensis.
KEGG pathway apot03430
Class: Genetic Information Processing > Replication and repair

DNA mismatch repair (MMR) is a highly conserved biological pathway that plays a key role in maintaining genomic stability. MMR corrects DNA mismatches generated during DNA replication, thereby preventing mutations from becoming permanent in dividing cells. MMR also suppresses homologous recombination and was recently shown to play a role in DNA damage signaling. Defects in MMR are associated with genome-wide instability, predisposition to certain types of cancer including HNPCC, resistance to certain chemotherapeutic agents, and abnormalities in meiosis and sterility in mammalian systems. The Escherichia coli MMR pathway has been extensively studied and is well characterized. In E. coli, the mismatch-activated MutS-MutL-ATP complex licenses MutH to incise the nearest unmethylated GATC sequence. UvrD and an exonuclease generate a gap. This gap is filled by pol III and DNA ligase. The GATC sites are then methylated by Dam. Several human MMR proteins have been identified based on their homology to E. coli MMR proteins. These include human homologs of MutS and MutL. Although E. coli MutS and MutL proteins are homodimers, human MutS and MutL homologs are heterodimers. The role of hemimethylated dGATC sites as a signal for strand discrimination is not conserved from E. coli to human. Human MMR is presumed to be nick-directed in vivo, and is thought to discriminate daughter and template strands using a strand-specific nick.
